# Protein translocation > mitochondrion > inner mitochondrion membrane TIM translocation system > component Tim17

Organism: Physcomitrium patens
Source: MapMan bin assignment (PLAZA 5.0)

Genes assigned to this bin (1):
- LOC112295897 (mitochondrial import inner membrane translocase subunit TIM17-2)

Identifier: 23.2.3.4
Parent bin: Protein translocation > mitochondrion > inner mitochondrion membrane TIM translocation system
